One subsystem of EMBL GEMs Streptomyces aurantiacus NRRL ISP 5412, a genome-scale metabolic model of Streptomyces aurantiacus NRRL ISP 5412: 4 reactions and 3 genes.
The model file names no subsystems; reactions are grouped by the subsystem or pathway that their identifiers have in BiGG, VMH, KEGG or MetaCyc, so a group may be only a fragment of its pathway.

1. DCTP deaminase, EC 3.5.4.13
   CTP + H+ + H2O -> Ammonium + UTP  (cytosol)
   Genes: WP_055512277.1

2. ITP:cytidine 5'-phosphotransferase, EC 2.7.1.48
   Cytidine + ITP -> CMP + H+ + IDP  (cytosol)
   Genes: WP_055516848.1

3. Thymidylate synthase (FAD dependent), EC 2.1.1.148
   DUMP + H+ + 5,10-Methylenetetrahydrofolate + NADPH -> DTMP + NADP+ + 5,6,7,8-Tetrahydrofolate  (cytosol)
   Genes: WP_055517888.1

4. Uridine kinase (ITP:Uridine), EC 2.7.1.48
   ITP + Uridine -> H+ + IDP + UMP  (cytosol)
   Genes: WP_055516848.1

Subsystem: Pyrimidine metabolism